Circadian rhythm - plant - Olea europaea var. sylvestris (wild olive)
KEGG pathway oeu04712
Organism: Olea europaea var. sylvestris (wild olive) (Eukaryotes > Plants > Eudicots > Olive family)
Derived from the reference map by orthology, which does not show that the pathway is active here.
Class: Organismal Systems > Environmental adaptation

Interactions and regulation (reference wiring, genes placed by orthology)
* Key: -> activation, -| inhibition, => induced expression, =| repressed expression, --- binding, -+- dissociation, ..> indirect effect, -/- lost interaction, ... state change.
* the complex of 111373435 [PHYB] + 111384888 [PIF3]/111382213 [PIF3]/111410790 [PIF3] => 111392782 [LHY]/111390982 [LHY]
* 111392782 [LHY]/111390982 [LHY] =| 111405255 [TOC1]; 111401754 [TCP21] group (111401754 [TCP21], 111365350 [TCP21], 111388071 [TCP21], 111388074 [TCP21])
* 111405255 [TOC1] -| 111401754 [TCP21] group
* 111405255 [TOC1] =| 111372238 [GI]/111373055 [GI]
* 111384888 [PIF3]/111382213 [PIF3]/111410790 [PIF3] --- 111373435 [PHYB]
* 111382230 [ELF3] group (111382230 [ELF3], 111376119 [ELF3], 111367286 [ELF3], 111366651 [ELF3], 111391137 [ELF3]) -| 111373435 [PHYB]
* 111373435 [PHYB] ... 111373435 [PHYB]
* 111377387 [PRR7] group (111377387 [PRR7], 111405465 [PRR7], 111377514 [PRR7], 111381253 [PRR7]) =| 111392782 [LHY]/111390982 [LHY]
* 111367735 [PRR5]/111405660 [PRR5] =| 111392782 [LHY]/111390982 [LHY]
* 111409792 [PHYA]/111374475 [PHYA] ... 111409792 [PHYA]/111374475 [PHYA]
* 111384888 [PIF3]/111382213 [PIF3]/111410790 [PIF3] --- 111409792 [PHYA]/111374475 [PHYA]
* 111373229 [CRY1]/111389943 [CRY1]/111403051 [CRY2] -| the complex of 111395491 [RFWD2] group (111395491 [RFWD2], 111405581 [RFWD2], 111395928 [RFWD2], 111395929 [RFWD2]) + 111382230 [ELF3] group; the complex of 111395491 [RFWD2] group + 111386319 [SPA1_2]/111393156 [SPA1_2]/111395626 [SPA3_4]
* the complex of 111395491 [RFWD2] group + 111386319 [SPA1_2]/111393156 [SPA1_2]/111395626 [SPA3_4] -| 111387499 [HY5]/111380087 [HY5] (ubiquitination)
* the complex of 111395491 [RFWD2] group + 111382230 [ELF3] group -| 111372238 [GI]/111373055 [GI] (ubiquitination)
* 111372238 [GI]/111373055 [GI] -> the complex of 111399114 [FKF1]/111399116 [FKF1] + 111372238 [GI]/111373055 [GI]; the complex of 111375075 [ZTL] group (111375075 [ZTL], 111390897 [ZTL], 111368781 [ZTL], 111402204 [ZTL]) + 111372238 [GI]/111373055 [GI]
* the complex of 111375075 [ZTL] group + 111372238 [GI]/111373055 [GI] -| 111405255 [TOC1] (ubiquitination)

Genes
* 111373435: LOW QUALITY PROTEIN: phytochrome B-like [K12121]
* 111409792: phytochrome A1-like [K12120]
* 111374475: phytochrome A-like [K12120]
* 111384888: transcription factor PIF3-like [K12126]
* 111382213: transcription factor PIF3-like isoform X1 [K12126]
* 111410790: transcription factor PIF3-like isoform X1 [K12126]
* 111382230: protein EARLY FLOWERING 3-like [K12125]
* 111376119: protein EARLY FLOWERING 3-like isoform X1 [K12125]
* 111367286: protein EARLY FLOWERING 3-like [K12125]
* 111366651: protein HEADING DATE 3B-like [K12125]
* 111391137: protein EARLY FLOWERING 3-like [K12125]
* 111377387: two-component response regulator-like PRR37 isoform X1 [K12129]
* 111405465: two-component response regulator-like PRR37 isoform X1 [K12129]
* 111377514: two-component response regulator-like APRR7 isoform X1 [K12129]
* 111381253: two-component response regulator-like PRR73 isoform X1 [K12129]
* 111367735: two-component response regulator-like APRR3 isoform X1 [K12130]
* 111405660: two-component response regulator-like APRR5 isoform X1 [K12130]
* 111392782: protein LHY-like [K12133]
* 111390982: protein LHY-like [K12133]
* 111389320: casein kinase II subunit alpha-2-like isoform X1 [K03097; EC 2.7.11.1]
* 111386069: casein kinase II subunit alpha-2 [K03097; EC 2.7.11.1]
* 111389124: casein kinase II subunit alpha-4, chloroplastic-like [K03097; EC 2.7.11.1]
* 111401380: casein kinase II subunit alpha-2-like isoform X1 [K03097; EC 2.7.11.1]
* 111400624: casein kinase II subunit alpha-4, chloroplastic [K03097; EC 2.7.11.1]
* 111366629: casein kinase II subunit alpha-4, chloroplastic-like [K03097; EC 2.7.11.1]
* 111393137: casein kinase II subunit beta-2-like [K03115]
* 111377751: casein kinase II subunit beta-2-like isoform X1 [K03115]
* 111383308: casein kinase II subunit beta-1-like [K03115]
* 111410898: casein kinase II subunit beta-1-like isoform X1 [K03115]
* 111376185: casein kinase II subunit beta-1-like isoform X1 [K03115]
* 111378471: casein kinase II subunit beta-1-like [K03115]
* 111383290: casein kinase II subunit beta-2 [K03115]
* 111401754: transcription factor TCP7-like [K16221]
* 111365350: transcription factor TCP7-like [K16221]
* 111388071: transcription factor TCP7-like [K16221]
* 111388074: transcription factor TCP7-like [K16221]
* 111405255: two-component response regulator-like APRR1 [K12127]
* 111375075: adagio protein 1-like [K12115]
* 111390897: adagio protein 1-like [K12115]
* 111368781: adagio protein 1-like isoform X1 [K12115]
* 111402204: adagio protein 1-like isoform X1 [K12115]
* 111372238: protein GIGANTEA-like isoform X1 [K12124]
* 111373055: protein GIGANTEA-like isoform X1 [K12124]
* 111374392: chalcone synthase-like [K00660; EC 2.3.1.74]
* 111374393: chalcone synthase [K00660; EC 2.3.1.74]
* 111379443: chalcone synthase J-like [K00660; EC 2.3.1.74]
* 111393361: chalcone synthase isoform X1 [K00660; EC 2.3.1.74]
* 111373229: cryptochrome-1-like [K12118]
* 111389943: cryptochrome-1 isoform X1 [K12118]
* 111403051: cryptochrome-1 [K12119]
* 111395491: E3 ubiquitin-protein ligase COP1-like [K10143; EC 2.3.2.27]
* 111405581: WD repeat-containing protein RUP2-like [K10143; EC 2.3.2.27]
* 111395928: E3 ubiquitin-protein ligase COP1-like isoform X1 [K10143; EC 2.3.2.27]
* 111395929: E3 ubiquitin-protein ligase COP1-like isoform X1 [K10143; EC 2.3.2.27]
* 111399114: adagio protein 3-like [K12116]
* 111399116: adagio protein 3-like [K12116]
* 111405422: protein FLOWERING LOCUS T-like [K16223]
* 111386319: protein SUPPRESSOR OF PHYA-105 1-like [K16240]
* 111393156: protein SPA1-RELATED 2-like [K16240]
* 111395626: protein SPA1-RELATED 4-like [K26557]
* 111387499: transcription factor HY5-like isoform X1 [K16241]
* 111380087: transcription factor HY5 [K16241]
